Pantothenate and CoA biosynthesis - Trichomycterus rosablanca
KEGG pathway trn00770
Organism: Trichomycterus rosablanca (Eukaryotes > Animals > Fishes > Siluriformes)
Derived from the reference map by orthology, which does not show that the pathway is active here.
Class: Metabolism > Metabolism of cofactors and vitamins

## Coenzyme A biosynthesis, pantothenate => CoA (module M00120, complete in this genome)
(1) Pantothenate => D-4'-Phosphopantothenate. ATP + Pantothenate <=> ADP + D-4'-Phosphopantothenate (R03018, EC 2.7.1.33). Catalysed by type II pantothenate kinase: pank2 (134314495), pank1b (134321441), pank1a (134325106).
(2) D-4'-Phosphopantothenate => (R)-4'-Phosphopantothenoyl-L-cysteine. ATP + D-4'-Phosphopantothenate + L-Cysteine <=> AMP + Diphosphate + (R)-4'-Phosphopantothenoyl-L-cysteine (R04230, EC 6.3.2.51). Catalysed by phosphopantothenate---cysteine ligase (ATP): ppcs (134301504).
(3) (R)-4'-Phosphopantothenoyl-L-cysteine => Pantetheine 4'-phosphate. (R)-4'-Phosphopantothenoyl-L-cysteine <=> Pantetheine 4'-phosphate + CO2 (R03269, EC 4.1.1.36). Catalysed by phosphopantothenoylcysteine decarboxylase: ppcdc (134323236).
(4) Pantetheine 4'-phosphate <=> Dephospho-CoA. ATP + Pantetheine 4'-phosphate <=> Diphosphate + Dephospho-CoA (R03035, EC 2.7.7.3). Catalysed by phosphopantetheine adenylyltransferase / dephospho-CoA kinase: coasy (134310939).
(5) Dephospho-CoA => CoA. ATP + Dephospho-CoA <=> ADP + CoA (R00130, EC 2.7.1.24). Catalysed by dephospho-CoA kinase: dcakd (134310291); phosphopantetheine adenylyltransferase / dephospho-CoA kinase: coasy.

## Pyrimidine degradation, uracil => beta-alanine, thymine => 3-aminoisobutanoate (module M00046, complete in this genome)
(1) Uracil <=> 5,6-Dihydrouracil. 5,6-Dihydrouracil + NADP+ <=> Uracil + NADPH + H+ (R00978, EC 1.3.1.2). Catalysed by dihydropyrimidine dehydrogenase (NADP+): dpyda.1 (134309954).
(2) 5,6-Dihydrouracil => 3-Ureidopropionate. 5,6-Dihydrouracil + H2O <=> 3-Ureidopropionate (R02269, EC 3.5.2.2). Catalysed by dihydropyrimidinase: dpys (134300832).
(3) 3-Ureidopropionate => beta-Alanine. 3-Ureidopropionate + H2O <=> beta-Alanine + CO2 + Ammonia (R00905, EC 3.5.1.6). Catalysed by beta-ureidopropionase: upb1 (134318321).
(4) New starting compound: Thymine => (R)-5,6-Dihydrothymine. (R)-5,6-Dihydrothymine + NADP+ <=> Thymine + NADPH + H+ (R01415, EC 1.3.1.2). Catalysed by dihydropyrimidine dehydrogenase (NADP+): dpyda.1.
(5) (R)-5,6-Dihydrothymine => (R)-3-Ureidoisobutyrate. (R)-5,6-Dihydrothymine + H2O <=> (R)-3-Ureidoisobutyrate (R03055, EC 3.5.2.2). Catalysed by dihydropyrimidinase: dpys.
(6) (R)-3-Ureidoisobutyrate => (R)-3-Amino-2-methylpropanoate. (R)-3-Ureidoisobutyrate + H2O <=> (R)-3-Amino-2-methylpropanoate + CO2 + Ammonia (R04666, EC 3.5.1.6). Catalysed by beta-ureidopropionase: upb1.

## Further reactions
- L-Valine <=> 3-Methyl-2-oxobutanoic acid. L-Valine + 2-Oxoglutarate <=> 3-Methyl-2-oxobutanoic acid + L-Glutamate (R01214, EC 2.6.1.42). Catalysed by branched-chain amino acid aminotransferase: bcat2 (134300252), bcat1 (134314830).
- L-Aspartate => beta-Alanine. L-Aspartate <=> beta-Alanine + CO2 (R00489, EC 4.1.1.11). Catalysed by sulfinoalanine decarboxylase / aspartate 1-decarboxylase: csad (134333286).
- 3-Aminopropanal => beta-Alanine. 3-Aminopropanal + NAD+ + H2O <=> beta-Alanine + NADH + H+ (R00904, EC 1.2.1.3). Catalysed by aldehyde dehydrogenase (NAD+): aldh16a1 (134300071), aldh3a2b (134330432), 134334225, 134334432, 134335114.
- Pantetheine 4'-phosphate <=> Dephospho-CoA. Dephospho-CoA + H2O <=> Pantetheine 4'-phosphate + AMP (R03036, EC 3.6.1.9). Catalysed by ectonucleotide pyrophosphatase/phosphodiesterase family member 1/3: 134319289, enpp1 (134320547).
- CoA + Apo-[acyl-carrier protein] => Acyl-carrier protein + Adenosine 3',5'-bisphosphate. CoA + Apo-[acyl-carrier protein] <=> Adenosine 3',5'-bisphosphate + Acyl-carrier protein (R01625, EC 2.7.8.-). Catalysed by 4'-phosphopantetheinyl transferase: aasdhppt (134334736).
- Pantetheine => Pantetheine 4'-phosphate. ATP + Pantetheine <=> ADP + Pantetheine 4'-phosphate (R02971, EC 2.7.1.33). Catalysed by type II pantothenate kinase: pank2, pank1b, pank1a.
- N-((R)-Pantothenoyl)-L-cysteine => (R)-4'-Phosphopantothenoyl-L-cysteine. ATP + N-((R)-Pantothenoyl)-L-cysteine <=> ADP + (R)-4'-Phosphopantothenoyl-L-cysteine (R04391, EC 2.7.1.33). Catalysed by type II pantothenate kinase: pank2, pank1b, pank1a.

## Modules complete in this genome
- Pyrimidine degradation, uracil => beta-alanine, thymine => 3-aminoisobutanoate (M00046)
- Coenzyme A biosynthesis, pantothenate => CoA (M00120)
